Cell cycle - Caulobacter - Pelagerythrobacter marensis
KEGG pathway amx04112
Organism: Pelagerythrobacter marensis (Prokaryotes > Bacteria > Alphaproteobacteria > Pelagerythrobacter)
The steps and any description are KEGG's general ones. This genome's genes are matched to them by orthology.
Class: Cellular Processes > Cell growth and death

Interactions and regulation (reference wiring, genes placed by orthology):
- Key: -> activation, -| inhibition, => induced expression, =| repressed expression, --- binding, -+- dissociation, ..> indirect effect, -/- lost interaction, ... state change.
- AM2010_1 [dnaA] => AM2010_2649 [dnaB]
- AM2010_711 [lon] -| AM2010_1154 [ccrM]
- the complex of AM2010_328 [clpP] + AM2010_329 [clpX] -| AM2010_2015 [ctrA]
- the complex of AM2010_328 [clpP] + AM2010_329 [clpX] -| AM2010_1181 [cpdR]
- AM2010_2015 [ctrA] => AM2010_2044 [divK]; AM2010_442 [ftsQ]; AM2010_444 [ftsZ]; AM2010_443 [ftsA]; AM2010_437 [ftsW]; AM2010_438 [murG]; AM2010_1154 [ccrM]; AM2010_992 [flp]
- AM2010_2044 [divK] -| AM2010_1192 [cckA]
- AM2010_1192 [cckA] -> AM2010_337 [chpT] (phosphorylation)
- AM2010_337 [chpT] -> AM2010_2015 [ctrA] (phosphorylation)
- AM2010_337 [chpT] -| AM2010_1181 [cpdR] (phosphorylation)

Genes:
- AM2010_711: Lon protease [K01338; EC 3.4.21.53]
- AM2010_328: ATP-dependent Clp protease proteolytic subunit [K01358; EC 3.4.21.92]
- AM2010_1: Chromosomal replication initiator protein DnaA [K02313]
- AM2010_2649: Replicative DNA helicase [K02314; EC 5.6.2.3]
- AM2010_438: UDP-N-acetylglucosamine--N-acetylmuramyl-(pentapeptide) pyrophosphoryl-undecaprenol N-acetylglucosamine transferase [K02563; EC 2.4.1.227]
- AM2010_992: Flp/Fap pilin protein [K02651]
- AM2010_444: Cell division protein FtsZ [K03531]
- AM2010_329: ATP-dependent Clp protease ATP-binding subunit ClpX [K03544]
- AM2010_437: Cell division protein [K03588; EC 2.4.99.28]
- AM2010_442: Cell division protein FtsQ [K03589]
- AM2010_443: Cell division protein ftsA [K03590]
- AM2010_2044: Two-component response regulator [K11443]
- AM2010_737: peptidase [K11749; EC 3.4.24.-]
- AM2010_1154: Modification methylase [K13581; EC 2.1.1.72]
- AM2010_2015: DNA-binding response regulator CtrA [K13584]
- AM2010_1192: Two-component response regulator [K13587; EC 2.7.13.3]
- AM2010_337: Histidine phosphotransferase [K13588]
- AM2010_1181: Response regulator [K13589]
